UDP-N-acetyl-alpha-D-glucosamine biosynthesis in Mycobacterium gastri

Class: Nucleotide-sugar biosynthesis. Proteins placed by automatic annotation (unreviewed entries).

Sub-pathway: UDP-N-acetyl-alpha-D-glucosamine from N-acetyl-alpha-D-glucosamine 1-phosphate
Step 1 of 1: UDP-N-acetylglucosamine diphosphorylase (EC 2.7.7.23); glucosamine-1-phosphate N-acetyltransferase (EC 2.3.1.157). Genes: glmU (AWC07_23645, A0A1X1VZ05)
  N-acetyl-alpha-D-glucosamine 1-phosphate + UTP + H(+) = UDP-N-acetyl-alpha-D-glucosamine + diphosphate [RHEA:13509]
  alpha-D-glucosamine 1-phosphate + acetyl-CoA = N-acetyl-alpha-D-glucosamine 1-phosphate + CoA + H(+) [RHEA:13725]
